# Coenzyme metabolism > iron-sulfur cluster assembly machinery > mitochondrial ISC system > assembly phase > scaffold protein (ISU)

Organism: Medicago truncatula
Source: MapMan bin assignment (PLAZA 5.0)

Genes assigned to this bin (2):
- Medtr3g077720
- Medtr3g077730

Identifier: 7.11.2.1.2
Parent bin: Coenzyme metabolism > iron-sulfur cluster assembly machinery > mitochondrial ISC system > assembly phase
